Pathway: Non-homologous end-joining - Pseudomonas iranensis
KEGG pathway pie03450
Organism: Pseudomonas iranensis (Prokaryotes > Bacteria > other Gammaproteobacteria > Pseudomonas)
Derived from the reference map by orthology, which does not show that the pathway is active here.
Only part of this genome's gene assignments is listed here.
Class: Genetic Information Processing > Replication and repair

Nonhomologous end joining (NHEJ) eliminates DNA double-strand breaks (DSBs) by direct ligation. NHEJ involves binding of the KU heterodimer to double-stranded DNA ends, recruitment of DNA-PKcs (MRX complex in yeast), processing of ends, and recruitment of the DNA ligase IV (LIG4)-XRCC4 complex, which brings about ligation. A recent study shows that bacteria accomplish NHEJ using just two proteins (Ku and DNA ligase), whereas eukaryotes require many factors. NHEJ repairs DSBs at all stages of the cell cycle, bringing about the ligation of two DNA DSBs without the need for sequence homology, and so is error-prone.

## Genes
  ligD (HU724_017310): DNA ligase D [K01971; EC 6.5.1.1]
  HU724_014775: Ku protein [K10979]
